Mureine biosynthesis in Dysgonomonas HDW5A

Genome GCF_011299555.1 (Bacteroidota); 11 of 11 orthologous groups present.

- MurA, UDP-N-acetylglucosamine enolpyruvyl transferase (COG0766; EC 2.5.1.7): G7050_RS16220 (WP_166117310.1, 434 aa)
- MurB, UDP-N-acetylmuramate dehydrogenase (COG0812; 1.3.1.98): G7050_RS16215 (WP_166117309.1, 334 aa)
- MurC, UDP-N-acetylmuramate-alanine ligase (COG0773; EC 6.3.2.8): G7050_RS03880 (WP_166111464.1, 457 aa)
- MurD, UDP-N-acetylmuramoylalanine-D-glutamate ligase (COG0771; EC 6.3.2.9): G7050_RS03895 (WP_166111471.1, 444 aa)
- MurE, UDP-N-acetylmuramyl tripeptide synthase (COG0769; EC 6.3.2.13): G7050_RS03905 (WP_166111477.1, 486 aa)
- MurF, UDP-N-acetylmuramyl pentapeptide synthase (COG0770; EC 6.3.2.10): G7050_RS07350 (WP_166113363.1, 823 aa), G7050_RS08080 (WP_166113706.1, 429 aa)
- Rfe, UDP-N-acetylmuramyl pentapeptide phosphotransferase/UDP-N-acetylglucosamine-1-phosphate transferase (COG0472; EC 2.7.8.13): G7050_RS03900 (WP_166111474.1, 420 aa), G7050_RS06570 (WP_166112900.1, 392 aa)
- MurG, UDP-N-acetylglucosamine:LPS N-acetylglucosamine transferase (COG0707; EC 2.4.1.227): G7050_RS03885 (WP_166111465.1, 371 aa)
- MurI, Glutamate racemase (COG0796; EC 5.1.1.3): G7050_RS09220 (WP_166114321.1, 279 aa)
- DdlA, D-alanine-D-alanine ligase (COG1181; EC 6.3.2.4): G7050_RS09535 (WP_166114486.1, 329 aa)
- Alr, Alanine racemase (COG0787; EC 5.1.1.1): G7050_RS07350 (WP_166113363.1, 823 aa)
